A KEGG organism pathway
Organism: Longicatena caecimuris (Prokaryotes > Bacteria > other Bacillota > Longicatena)
Genes are placed on KEGG's reference pathway by orthology. The organism may not use every step.

## Reaction sequence 1
(1) L-Serine => O-Acetyl-L-serine. L-Serine + Acetyl-CoA <=> O-Acetyl-L-serine + CoA (R00586, EC 2.3.1.30). Catalysed by serine O-acetyltransferase: cysE (L3BBH23_18200).
(2) O-Acetyl-L-serine + Hydrogen sulfide => L-Cysteine. O-Acetyl-L-serine + Hydrogen sulfide <=> L-Cysteine + Acetate (R00897, EC 2.5.1.47). Catalysed by cysteine synthase: cysK (L3BBH23_18210).

## Further reactions
* Sulfite <=> Hydrogen sulfide. Hydrogen sulfide + 3 NADP+ + 3 H2O <=> Sulfite + 3 NADPH + 3 H+ (R00858, EC 1.8.1.2). Catalysed by anaerobic sulfite reductase subunit C: L3BBH23_25620; anaerobic sulfite reductase subunit A: asrA (L3BBH23_25600); anaerobic sulfite reductase subunit B: asrB (L3BBH23_25610).
* Sulfite <=> Hydrogen sulfide. Hydrogen sulfide + 6 Oxidized ferredoxin + 3 H2O <=> Sulfite + 6 Reduced ferredoxin + 6 H+ (R00859, EC 1.8.7.1). Catalysed by sulfite reductase (ferredoxin): L3BBH23_23940.
* 3'-Phosphoadenylyl sulfate => Adenylyl sulfate. 3'-Phosphoadenylyl sulfate + H2O <=> Adenylyl sulfate + Orthophosphate (R00508, EC 3.1.3.7). Catalysed by bifunctional oligoribonuclease and PAP phosphatase NrnA: yheB (L3BBH23_13050).
* Sulfite <=> Hydrogen sulfide. Sulfite + 3 NADH + 3 H+ <=> Hydrogen sulfide + 3 NAD+ + 3 H2O (R10146). Catalysed by anaerobic sulfite reductase subunit C: L3BBH23_25620; anaerobic sulfite reductase subunit A: asrA; anaerobic sulfite reductase subunit B: asrB.
* L-Homoserine => O-Succinyl-L-homoserine. Succinyl-CoA + L-Homoserine <=> CoA + O-Succinyl-L-homoserine (R01777, EC 2.3.1.46). Catalysed by homoserine O-succinyltransferase/O-acetyltransferase: metA (L3BBH23_16510).

This pathway is Sulfur metabolism - Longicatena caecimuris.
KEGG pathway lcg00920
Class: Metabolism > Energy metabolism

## Modules complete in this genome
* Cysteine biosynthesis, serine => cysteine (M00021)
